A KEGG organism pathway
Organism: Campylobacter devanensis (Prokaryotes > Bacteria > Campylobacterota > Campylobacter)
Genes are placed on KEGG's reference pathway by orthology. The organism may not use every step.

## Reactions
  UDP-alpha-D-galactose <=> UDP-glucose. UDP-glucose <=> UDP-alpha-D-galactose (R00291, EC 5.1.3.2). Catalysed by UDP-glucose 4-epimerase: gne (CIGN_1521).
  D-Glucose 1-phosphate <=> UDP-glucose. UTP + D-Glucose 1-phosphate <=> Diphosphate + UDP-glucose (R00289, EC 2.7.7.9). Catalysed by UTP--glucose-1-phosphate uridylyltransferase: galU (CIGN_0611).
  D-Glucose 1-phosphate <=> alpha-D-Glucose 6-phosphate (R00959, EC 5.4.2.2). Catalysed by phosphomannomutase / phosphoglucomutase: CIGN_1026.

This pathway is Galactose metabolism - Campylobacter devanensis.
KEGG pathway cdev00052
Class: Metabolism > Carbohydrate metabolism
